Pathway: Alanine, aspartate and glutamate metabolism - Rouxiella sp. WC2420
KEGG pathway rou00250
Organism: Rouxiella sp. WC2420 (Prokaryotes > Bacteria > Enterobacteria > Rouxiella)
Derived from the reference map by orthology, which does not show that the pathway is active here.
Only part of this genome's gene assignments is listed here.
Class: Metabolism > Amino acid metabolism

Reactions
- 4-Aminobutanoate <=> Succinate semialdehyde. 4-Aminobutanoate + 2-Oxoglutarate <=> Succinate semialdehyde + L-Glutamate (R01648, EC 2.6.1.19). Catalysed by 4-aminobutyrate aminotransferase / (S)-3-amino-2-methylpropionate transaminase / 5-aminovalerate transaminase: gabT (AB3G37_10920).
- L-Glutamate <=> Ammonia + 2-Oxoglutarate. L-Glutamate + NADP+ + H2O <=> 2-Oxoglutarate + Ammonia + NADPH + H+ (R00248, EC 1.4.1.13). Catalysed by glutamate synthase (NADPH) large chain: gltB (AB3G37_21960).
- L-Glutamine + 2-Oxoglutarate => L-Glutamate. 2 L-Glutamate + NADP+ <=> L-Glutamine + 2-Oxoglutarate + NADPH + H+ (R00114, EC 1.4.1.13). Catalysed by glutamate synthase (NADPH) large chain: gltB.
- L-Glutamate => L-Glutamine. ATP + L-Glutamate + Ammonia <=> ADP + Orthophosphate + L-Glutamine (R00253, EC 6.3.1.2). Catalysed by glutamine synthetase: glnT (AB3G37_14380), glnA (AB3G37_23925).
- L-Glutamine => Ammonia + L-Glutamate. L-Glutamine + H2O <=> L-Glutamate + Ammonia (R00256, EC 3.5.1.2, 6.3.5.5). Catalysed by glutaminase: glsB (AB3G37_03650); carbamoyl-phosphate synthase large subunit: carB (AB3G37_21330); carbamoyl-phosphate synthase small subunit: carA (AB3G37_21335).
- L-Glutamine => Carbamoyl phosphate. 2 ATP + L-Glutamine + HCO3- + H2O <=> 2 ADP + Orthophosphate + L-Glutamate + Carbamoyl phosphate (R00575, EC 6.3.5.5). Catalysed by carbamoyl-phosphate synthase large subunit: carB; carbamoyl-phosphate synthase small subunit: carA.
- L-Glutamine => D-Glucosamine 6-phosphate. L-Glutamine + D-Fructose 6-phosphate <=> L-Glutamate + D-Glucosamine 6-phosphate (R00768, EC 2.6.1.16). Catalysed by glutamine---fructose-6-phosphate transaminase (isomerizing): glmS (AB3G37_24190).
- L-Glutamine => 5-Phosphoribosylamine. 5-Phosphoribosylamine + Diphosphate + L-Glutamate <=> L-Glutamine + 5-Phospho-alpha-D-ribose 1-diphosphate + H2O (R01072, EC 2.4.2.14). Catalysed by amidophosphoribosyltransferase: purF (AB3G37_06855).
- (S)-1-Pyrroline-5-carboxylate <=> L-Glutamate. (S)-1-Pyrroline-5-carboxylate + NAD+ + 2 H2O <=> L-Glutamate + NADH + H+ (R00707, EC 1.2.1.88). Catalysed by RHH-type transcriptional regulator, proline utilization regulon repressor / proline dehydrogenase / delta 1-pyrroline-5-carboxylate dehydrogenase: putA (AB3G37_10690).
- (S)-1-Pyrroline-5-carboxylate <=> L-Glutamate. (S)-1-Pyrroline-5-carboxylate + NADP+ + 2 H2O <=> L-Glutamate + NADPH + H+ (R00708, EC 1.2.1.88). Catalysed by RHH-type transcriptional regulator, proline utilization regulon repressor / proline dehydrogenase / delta 1-pyrroline-5-carboxylate dehydrogenase: putA.
- L-Asparagine => L-Aspartate. L-Asparagine + H2O <=> L-Aspartate + Ammonia (R00485, EC 3.5.1.1). Catalysed by L-asparaginase: ansA (AB3G37_12935).
- L-Aspartate => Fumarate. L-Aspartate <=> Fumarate + Ammonia (R00490, EC 4.3.1.1). Catalysed by aspartate ammonia-lyase: aspA (AB3G37_02470).
- L-Aspartate <=> L-Asparagine. ATP + L-Aspartate + L-Glutamine + H2O <=> AMP + Diphosphate + L-Asparagine + L-Glutamate (R00578, EC 6.3.5.4). Catalysed by asparagine synthase (glutamine-hydrolysing): asnB (AB3G37_18805).
- N6-(1,2-Dicarboxyethyl)-AMP => Fumarate. N6-(1,2-Dicarboxyethyl)-AMP <=> Fumarate + AMP (R01083, EC 4.3.2.2). Catalysed by adenylosuccinate lyase: purB (AB3G37_16605).
- L-Aspartate => N-Carbamoyl-L-aspartate. Carbamoyl phosphate + L-Aspartate <=> Orthophosphate + N-Carbamoyl-L-aspartate (R01397, EC 2.1.3.2). Catalysed by aspartate carbamoyltransferase catalytic subunit: pyrB (AB3G37_21775); aspartate carbamoyltransferase regulatory subunit: pyrI (AB3G37_21780).
- N-(L-Arginino)succinate => Fumarate. N-(L-Arginino)succinate <=> Fumarate + L-Arginine (R01086, EC 4.3.2.1). Catalysed by argininosuccinate lyase: argH (AB3G37_11200), argH (AB3G37_23530).
